1,6-anhydro-N-acetylmuramate degradation in Prauserella sediminis

Class: Amino-sugar metabolism. Proteins placed by automatic annotation (unreviewed entries).

Member: anhydro-N-acetylmuramic acid kinase (EC 2.7.1.170). Genes: anmK (FB384_000343, A0A839XI53)
  1,6-anhydro-N-acetyl-beta-muramate + ATP + H2O = N-acetyl-D-muramate 6-phosphate + ADP + H(+) [RHEA:24952]
